Organism: Trichophyton tonsurans CBS 112818. Proteins placed by automatic annotation (unreviewed entries).

Other members. Genes: TESG_08458 (F2RZY9)

Pathway: L-alanine degradation via transaminase pathway (amino-acid degradation) in Trichophyton tonsurans CBS 112818.
